UDP-alpha-D-glucuronate biosynthesis in Actinobaculum suis

Class: Nucleotide-sugar biosynthesis. Proteins placed by automatic annotation (unreviewed entries).

Sub-pathway: UDP-alpha-D-glucuronate from UDP-alpha-D-glucose
Step 1 of 1: UDP-glucose 6-dehydrogenase (EC 1.1.1.22). Genes: SAMN05421878_11225 (A0A1B9BD67)
  UDP-alpha-D-glucose + 2 NAD(+) + H2O = UDP-alpha-D-glucuronate + 2 NADH + 3 H(+) [RHEA:23596]
